Butanoate metabolism - Candidatus Tremblaya princeps PCVAL
KEGG pathway tpq00650
Organism: Candidatus Tremblaya princeps PCVAL (Prokaryotes > Bacteria > Betaproteobacteria > Tremblayella)
Projected from a reference pathway through KEGG orthologs, so not all of it need apply to this organism.
Only part of this genome's gene assignments is listed here.
Class: Metabolism > Carbohydrate metabolism

## Reactions
* Pyruvate => (S)-2-Acetolactate. (S)-2-Acetolactate + CO2 <=> 2 Pyruvate (R00226, EC 2.2.1.6). Catalysed by acetolactate synthase I/II/III large subunit: ilvI (TCP_026).
